A KEGG organism pathway
Organism: Mustela nigripes (black-footed ferret) (Eukaryotes > Animals > Mammals > Carnivora)
Projected from a reference pathway through KEGG orthologs, so not all of it need apply to this organism.

[Interactions and regulation (reference wiring, genes placed by orthology)]
- NOS1 is linked to GUCY1A1 group (GUCY1A1, GUCY1A2, GUCY1B1, 132002640 [GUCY1B]) and HRAS group (HRAS, KRAS, NRAS, 132027717 [HRAS], 132002077 [NRAS]) via Nitric oxide.
- HRAS group activates BRAF/RAF1/ARAF.
- BRAF/RAF1/ARAF activates MAP2K1/MAP2K2.
- MAP2K1/MAP2K2 activates MAPK1/MAPK3/132008541 [ERK].
- MAPK1/MAPK3/132008541 [ERK] activates PLA2G4F group (PLA2G4F, PLA2G4B, PLA2G4E, PLA2G4D, PLA2G4A).
- PLA2G4F group is linked to PRKCA/PRKCB/PRKCG via Arachidonate.
- PRKCA/PRKCB/PRKCG is linked to CACNA1A via Calcium cation.
- CACNA1A is linked to Calcium cation via PRKCA/PRKCB/PRKCG.
- GUCY1A1 group is linked to PRKG1/PRKG2 via 3',5'-Cyclic GMP.
- PRKG1/PRKG2 activates PPP1R17.
- PPP1R17 inhibits PPP2R1A/PPP2R1B/PPP2CB.
- PPP2R1A/PPP2R1B/PPP2CB inhibits MAP2K1/MAP2K2, MAPK1/MAPK3/132008541 [ERK] and PRKCA/PRKCB/PRKCG.
- GRID2 is linked to L-Glutamate (relation type not given).
- GRM1 is linked to L-Glutamate (relation type not given).
- GRM1 activates GNA12 group (GNA12, GNAO1, GNAZ, GNAI3, GNAI2, GNAI1, GNA13, 132022063 [GNAS], 132022064 [GNAS], 132022829 [GNAS]) and GNAQ/GNA11.
- GNAQ/GNA11 activates PLCB2 group (PLCB2, PLCB3, PLCB4, PLCB1).
- PLCB2 group is linked to PRKCA/PRKCB/PRKCG via Diacylglycerol.
- PLCB2 group is linked to ITPR1/ITPR2/ITPR3 via D-myo-Inositol 1,4,5-trisphosphate.
- GNA12 group activates PLA2G4F group.
- GRIA1/GRIA2/132006667 [GRIA3] is linked to L-Glutamate (relation type not given).
- GRIA1/GRIA2/132006667 [GRIA3] activates LYN.
- LYN activates PRKCA/PRKCB/PRKCG.
- RYR1 is linked to Calcium cation and CACNA1A via PRKCA/PRKCB/PRKCG.
- CRH activates CRHR1.
- CRHR1 activates GNA12 group.
- IGF1 activates IGF1R.
- IGF1R activates GNA12 group.

[Genes]
- PLA2G4F (131998712): cytosolic phospholipase A2 zeta [K16342; EC 3.1.1.4]
- IGF1R (131999088): insulin-like growth factor 1 receptor [K05087; EC 2.7.10.1]
- MAP2K1 (131999543): dual specificity mitogen-activated protein kinase kinase 1 [K04368; EC 2.7.12.2]
- PLCB2 (131999626): 1-phosphatidylinositol 4,5-bisphosphate phosphodiesterase beta-2 isoform X1 [K05858; EC 3.1.4.11]
- PLA2G4B (131999661): cytosolic phospholipase A2 beta [K16342; EC 3.1.1.4]
- PLA2G4E (131999663): cytosolic phospholipase A2 epsilon [K16342; EC 3.1.1.4]
- PLA2G4D (131999664): cytosolic phospholipase A2 delta [K16342; EC 3.1.1.4]
- GRIA2 (132000814): glutamate receptor 2 isoform X1 [K05198]
- GUCY1B1 (132000874): guanylate cyclase soluble subunit beta-1 [K12319; EC 4.6.1.2]
- GUCY1A1 (132000878): guanylate cyclase soluble subunit alpha-1 [K12318; EC 4.6.1.2]
- GNAI3 (132001262): guanine nucleotide-binding protein G(i) subunit alpha-3 [K04630]
- NRAS (132001334): GTPase NRas [K07828]
- 132002077: LOW QUALITY PROTEIN: GTPase NRas-like [K07828]
- 132002640: guanylate cyclase soluble subunit beta-2-like [K12319; EC 4.6.1.2]
- PRKCA (132003742): protein kinase C alpha type [K02677; EC 2.7.11.13]
- GNA13 (132004175): guanine nucleotide-binding protein subunit alpha-13 [K04639]
- CRHR1 (132004276): corticotropin-releasing factor receptor 1 isoform X1 [K04578]
- PRKCG (132004993): protein kinase C gamma type [K19663; EC 2.7.11.13]
- PPP2R1A (132005478): serine/threonine-protein phosphatase 2A 65 kDa regulatory subunit A alpha isoform [K03456]
- RYR1 (132005592): ryanodine receptor 1 [K04961]
- GNAO1 (132005670): guanine nucleotide-binding protein G(o) subunit alpha isoform X1 [K04534]
- PPP2CB (132006351): serine/threonine-protein phosphatase 2A catalytic subunit beta isoform [K04382; EC 3.1.3.16]
- 132006667: glutamate receptor 3 [K05199]
- ARAF (132007524): serine/threonine-protein kinase A-Raf isoform X1 [K08845; EC 2.7.11.1]
- PRKG2 (132007578): cGMP-dependent protein kinase 2 isoform X1 [K19477; EC 2.7.11.12]
- 132008541: mitogen-activated protein kinase 1-like [K04371; EC 2.7.11.24]
- GNA11 (132010764): guanine nucleotide-binding protein subunit alpha-11 [K04635]
- MAP2K2 (132010799): dual specificity mitogen-activated protein kinase kinase 2 isoform X1 [K04369; EC 2.7.12.2]
- CACNA1A (132011054): voltage-dependent P/Q-type calcium channel subunit alpha-1A isoform X1 [K04344]
- GNAI2 (132011347): guanine nucleotide-binding protein G(i) subunit alpha-2 [K04630]
- ITPR1 (132011514): inositol 1,4,5-trisphosphate receptor type 1 [K04958]
- RAF1 (132011570): RAF proto-oncogene serine/threonine-protein kinase isoform X1 [K04366; EC 2.7.11.1]
- CRH (132013130): corticoliberin [K05256]
- LYN (132014023): tyrosine-protein kinase Lyn isoform X1 [K05854; EC 2.7.10.2]
- BRAF (132015636): serine/threonine-protein kinase B-raf [K04365; EC 2.7.11.1]
- PPP1R17 (132015815): protein phosphatase 1 regulatory subunit 17 [K08067]
- GNAI1 (132015994): guanine nucleotide-binding protein G(i) subunit alpha-1 [K04630]
- PRKG1 (132016227): cGMP-dependent protein kinase 1 isoform X1 [K07376; EC 2.7.11.12]
- HRAS (132016391): GTPase HRas isoform X1 [K02833]
- ITPR3 (132017890): inositol 1,4,5-trisphosphate receptor type 3 isoform X1 [K04960]
- GRM1 (132018219): metabotropic glutamate receptor 1 isoform X1 [K04603]
- IGF1 (132019316): insulin-like growth factor I isoform X1 [K05459]
- PLCB3 (132019538): 1-phosphatidylinositol 4,5-bisphosphate phosphodiesterase beta-3 [K05858; EC 3.1.4.11]
- ITPR2 (132019550): inositol 1,4,5-trisphosphate receptor type 2 isoform X1 [K04959]
- KRAS (132019561): GTPase KRas isoform X1 [K07827]
- GUCY1A2 (132021657): guanylate cyclase soluble subunit alpha-2 [K12318; EC 4.6.1.2]
- PLCB4 (132021732): 1-phosphatidylinositol 4,5-bisphosphate phosphodiesterase beta-4 isoform X1 [K05858; EC 3.1.4.11]
- PLCB1 (132021734): 1-phosphatidylinositol 4,5-bisphosphate phosphodiesterase beta-1 isoform X1 [K05858; EC 3.1.4.11]
- 132022063: LOW QUALITY PROTEIN: guanine nucleotide-binding protein G(s) subunit alpha isoforms XLas-like [K04632]
- 132022064: guanine nucleotide-binding protein G(s) subunit alpha isoform X1 [K04632]
- 132022829: neuroendocrine secretory protein 55 [K04632]
- NOS1 (132023203): nitric oxide synthase 1 isoform X1 [K13240; EC 1.14.13.39]
- GNAZ (132023368): guanine nucleotide-binding protein G(z) subunit alpha [K04535]
- MAPK1 (132023779): mitogen-activated protein kinase 1 [K04371; EC 2.7.11.24]
- GNAQ (132024788): guanine nucleotide-binding protein G(q) subunit alpha [K04634]
- PLA2G4A (132025971): cytosolic phospholipase A2 [K16342; EC 3.1.1.4]
- GRID2 (132026296): glutamate receptor ionotropic, delta-2 [K05207]
- GNA12 (132026441): guanine nucleotide-binding protein subunit alpha-12 [K04346]
- MAPK3 (132026755): mitogen-activated protein kinase 3 [K04371; EC 2.7.11.24]
- PRKCB (132026832): protein kinase C beta type isoform X1 [K19662; EC 2.7.11.13]
- 132027717: LOW QUALITY PROTEIN: ras protein let-60-like [K02833]
- GRIA1 (132028345): glutamate receptor 1 isoform X1 [K05197]
- PPP2R1B (132028487): serine/threonine-protein phosphatase 2A 65 kDa regulatory subunit A beta isoform isoform X1 [K03456]

[Compounds on the reference map, across all species]
L-Glutamate; Calcium cation; Diacylglycerol; Arachidonate; Nitric oxide; 1,2-Diacyl-sn-glycerol; 3',5'-Cyclic GMP; D-myo-Inositol 1,4,5-trisphosphate; Sodium cation

This pathway is Long-term depression - Mustela nigripes (black-footed ferret).
KEGG pathway mnp04730
Class: Organismal Systems > Nervous system

Cerebellar long-term depression (LTD), thought to be a molecular and cellular basis for cerebellar learning, is a process involving a decrease in the synaptic strength between parallel fiber (PF) and Purkinje cells (PCs) induced by the conjunctive activation of PFs and climbing fiber (CF). Multiple signal transduction pathways have been shown to be involved in this process. Activation of PFs terminating on spines in dendritic branchlets leads to glutamate release and activation of both AMPA and mGluRs. Activation of CFs, which make multiple synaptic contacts on proximal dendrites, also via AMPA receptors, opens voltage-gated calcium channels (VGCCs) and causes a generalized influx of calcium. These cellular signals, generated from two different synaptic origins, trigger a cascade of events culminating in a phosphorylation-dependent, long-term reduction in AMPA receptor sensitivity at the PF-PC synapse. This may take place either through receptor internalization and/or through receptor desensitization.

[Related pathways]
- Calcium signaling pathway; Glutamatergic synapse
